Pathway: Nucleotide excision repair - Latilactobacillus curvatus
KEGG pathway lcv03420
Organism: Latilactobacillus curvatus (Prokaryotes > Bacteria > Bacilli > Latilactobacillus)
Derived from the reference map by orthology, which does not show that the pathway is active here.
Class: Genetic Information Processing > Replication and repair

## Genes
* FBA2_08115: transcription-repair coupling factor [K03723; EC 5.6.2.4]
* FBA2_02865: excinuclease ABC subunit A [K03701]
* FBA2_04390: excinuclease ABC subunit A [K03701]
* FBA2_02860: excinuclease ABC subunit B [K03702]
* FBA2_04355: excinuclease ABC subunit C [K03703]
* FBA2_00865: ATP-dependent DNA helicase [K03657; EC 5.6.2.4]
* FBA2_01555: hypothetical protein [K03657; EC 5.6.2.4]
* FBA2_07800: ATP-dependent DNA helicase PcrA [K03657; EC 5.6.2.4]
* FBA2_08425: ATP-dependent DNA helicase [K03657; EC 5.6.2.4]
* FBA2_07090: DNA polymerase I [K02335; EC 2.7.7.7]
* ligA (FBA2_07795): DNA ligase (NAD(+)) LigA [K01972; EC 6.5.1.2]
